Heme O biosynthesis in Myroides pelagicus

Class: Porphyrin-containing compound metabolism. Proteins placed by automatic annotation (unreviewed entries).

Sub-pathway: heme O from protoheme
Step 1 of 1: heme o synthase (EC 2.5.1.141). Genes: cyoE (GJV77_01790, A0A7K1GIK9)
  heme b + (2E,6E)-farnesyl diphosphate + H2O = Fe(II)-heme o + diphosphate [RHEA:28070]
